phaeogem Hapterophycus canaliculatus MALE: nicotine degradation I (pyridine pathway)
Organism: Hapterophycus canaliculatus
4 reactions and 18 genes.

- 4-methylaminobutanoate + dioxygen + H2O → 4-aminobutanoate + formaldehyde + hydrogen peroxide in the cytosol. 4-methylaminobutanoate:oxygen oxidoreductase (demethylating), encoded by H_canaliculatus_M_contigs78133_1_1 and H_canaliculatus_M_contigs52428_1_1 and H_canaliculatus_M_contigs47619_1_1.
- 4-aminobutanoate + 2-oxoglutarate ⇌ L-glutamate + succinate semialdehyde in the cytosol. 4-Aminobutanoate:2-oxoglutarate aminotransferase, encoded by H_canaliculatus_M_contigs3851_1_1 and H_canaliculatus_M_contigs34507_1_2.
- succinate semialdehyde + NADP+ + H2O → 2 H+ + succinate + NADPH in the cytosol. Succinate-semialdehyde:NADP+ oxidoreductase, encoded by (H_canaliculatus_M_contigs13198_1_1) or (H_canaliculatus_M_contigs11252_1_1) or (H_canaliculatus_M_contigs17502_1_1 and H_canaliculatus_M_contigs13198_1_1) or (H_canaliculatus_M_contigs17502_1_1).
- 2-oxoglutaramate + H2O → 2-oxoglutarate + ammonium in the cytosol. 2-Oxoglutaramate amidohydrolase, encoded by (H_canaliculatus_M_contigs7741_1_1) or (H_canaliculatus_M_contigs10768_1_1) or (H_canaliculatus_M_contigs5081_1_1) or (H_canaliculatus_M_contigs13638_1_1) or (H_canaliculatus_M_contigs5081_1_1 and H_canaliculatus_M_contigs10768_1_1) or (H_canaliculatus_M_contigs18171_1_1) or (H_canaliculatus_M_contigs1976_1_1) or (H_canaliculatus_M_contigs3169_1_1) or (H_canaliculatus_M_contigs14632_2_1) or (H_canaliculatus_M_contigs18171_1_1 and H_canaliculatus_M_contigs3169_1_1 and H_canaliculatus_M_contigs13638_1_1) or (H_canaliculatus_M_contigs34761_1_1) or (H_canaliculatus_M_contigs14632_2_1 and H_canaliculatus_M_contigs77620_1_1) or (H_canaliculatus_M_contigs18171_1_1 and H_canaliculatus_M_contigs13638_1_1) or (H_canaliculatus_M_contigs77620_1_1).

Genes: H_canaliculatus_M_contigs3851_1_1, H_canaliculatus_M_contigs34507_1_2, H_canaliculatus_M_contigs78133_1_1, H_canaliculatus_M_contigs52428_1_1, H_canaliculatus_M_contigs47619_1_1, H_canaliculatus_M_contigs7741_1_1, H_canaliculatus_M_contigs10768_1_1, H_canaliculatus_M_contigs5081_1_1, H_canaliculatus_M_contigs13638_1_1, H_canaliculatus_M_contigs18171_1_1, H_canaliculatus_M_contigs1976_1_1, H_canaliculatus_M_contigs3169_1_1, H_canaliculatus_M_contigs14632_2_1, H_canaliculatus_M_contigs34761_1_1, H_canaliculatus_M_contigs77620_1_1, H_canaliculatus_M_contigs13198_1_1, H_canaliculatus_M_contigs11252_1_1, H_canaliculatus_M_contigs17502_1_1